Nucleotide metabolism > purines > ribonucleotide (RN) anabolism > formylglycinamidine RN synthase
Brassica rapa, MapMan bin assignment (PLAZA 5.0)

Identifier: 6.1.1.4
Parent bin: Nucleotide metabolism > purines > ribonucleotide (RN) anabolism

Genes assigned to this bin (2):
- BraA07t31553Z
- BraA07t30586Z
